Pathway: Oxidative phosphorylation - Enterobacter quasiroggenkampii
KEGG pathway equ00190
Organism: Enterobacter quasiroggenkampii (Prokaryotes > Bacteria > Enterobacteria > Enterobacter)
Derived from the reference map by orthology, which does not show that the pathway is active here.
Class: Metabolism > Energy metabolism

Reactions
Succinate + Quinone => Fumarate + Hydroquinone. Quinone + Succinate <=> Hydroquinone + Fumarate (R02164, EC 1.3.5.1). Catalysed by succinate dehydrogenase flavoprotein subunit: sdhA (OM418_06150); succinate dehydrogenase iron-sulfur subunit: sdhB (OM418_06155); succinate dehydrogenase cytochrome b subunit: sdhC (OM418_06140); succinate dehydrogenase membrane anchor subunit: sdhD (OM418_06145); succinate dehydrogenase flavoprotein subunit: frdA (OM418_01950); succinate dehydrogenase iron-sulfur subunit: OM418_01945; succinate dehydrogenase subunit C: frdC (OM418_01940); succinate dehydrogenase subunit D: frdD (OM418_01935).
Ubiquinone + NADH + H+ => Ubiquinol + NAD+. Ubiquinone + NADH + H+ + 4 H+ <=> Ubiquinol + NAD+ + 4 H+ (R11945, EC 7.1.1.2). Catalysed by NADH-quinone oxidoreductase subunit A: nuoA (OM418_15335); NADH-quinone oxidoreductase subunit B: nuoB (OM418_15330); NADH-quinone oxidoreductase subunit E: nuoE (OM418_15320); NADH-quinone oxidoreductase subunit F: nuoF (OM418_15315); NADH-quinone oxidoreductase subunit G: nuoG (OM418_15310); NADH-quinone oxidoreductase subunit H: nuoH (OM418_15305); NADH-quinone oxidoreductase subunit I: nuoI (OM418_15300); NADH-quinone oxidoreductase subunit J: nuoJ (OM418_15295); NADH-quinone oxidoreductase subunit K: nuoK (OM418_15290); NADH-quinone oxidoreductase subunit L: nuoL (OM418_15285); NADH-quinone oxidoreductase subunit M: nuoM (OM418_15280); NADH-quinone oxidoreductase subunit N: nuoN (OM418_15275); NADH-quinone oxidoreductase subunit C/D: nuoC (OM418_15325).

Other genes on the map
OM418_08335: NAD(P)/FAD-dependent oxidoreductase [K03885; EC 1.6.5.9]
cyoE (OM418_04750): heme o synthase [K02257; EC 2.5.1.141]
OM418_04755: cytochrome o ubiquinol oxidase subunit IV [K02300]
OM418_04760: cytochrome o ubiquinol oxidase subunit III [K02299]
cyoB (OM418_04765): cytochrome o ubiquinol oxidase subunit I [K02298; EC 7.1.1.3]
cyoA (OM418_04770): cytochrome o ubiquinol oxidase subunit II [K02297; EC 7.1.1.3]
cydA (OM418_06195): cytochrome ubiquinol oxidase subunit I [K00425; EC 7.1.1.7]
OM418_10690: cytochrome ubiquinol oxidase subunit I [K00425; EC 7.1.1.7]
OM418_11870: cytochrome ubiquinol oxidase subunit I [K00425; EC 7.1.1.7]
cydB (OM418_06200): cytochrome d ubiquinol oxidase subunit II [K00426; EC 7.1.1.7]
cydB (OM418_10685): cytochrome d ubiquinol oxidase subunit II [K00426; EC 7.1.1.7]
cydB (OM418_11875): cytochrome d ubiquinol oxidase subunit II [K00426; EC 7.1.1.7]
cydX (OM418_06205): cytochrome bd-I oxidase subunit CydX [K00424; EC 7.1.1.7]
atpA (OM418_22175): F0F1 ATP synthase subunit alpha [K02111; EC 7.1.2.2, 7.2.2.1]
atpD (OM418_22185): F0F1 ATP synthase subunit beta [K02112; EC 7.1.2.2, 7.2.2.1]
atpG (OM418_22180): F0F1 ATP synthase subunit gamma [K02115]
atpH (OM418_22170): F0F1 ATP synthase subunit delta [K02113]
OM418_22190: F0F1 ATP synthase subunit epsilon [K02114]
atpB (OM418_22155): F0F1 ATP synthase subunit A [K02108]
atpF (OM418_22165): F0F1 ATP synthase subunit B [K02109]
atpE (OM418_22160): F0F1 ATP synthase subunit C [K02110]
ppa (OM418_02290): inorganic diphosphatase [K01507; EC 3.6.1.1]
ppk1 (OM418_16160): polyphosphate kinase 1 [K00937; EC 2.7.4.1]
ppk2 (OM418_11550): polyphosphate kinase 2 [K22468; EC 2.7.4.34]

Modules complete in this genome
Fumarate reductase, prokaryotes (M00150)
Cytochrome bd ubiquinol oxidase (M00153)
NADH:quinone oxidoreductase, prokaryotes (M00144)
Succinate dehydrogenase, prokaryotes (M00149)
Cytochrome o ubiquinol oxidase (M00417)
F-type ATPase, prokaryotes and chloroplasts (M00157)
